MapMan bin: Photosynthesis > photophosphorylation > photosystem II > assembly > LHCII-stabilizing factor  (SEP3)
Species: Triticum aestivum
Database: MapMan bin assignment (PLAZA 5.0)
Identifier: 1.1.1.3.23
Parent bin: Photosynthesis > photophosphorylation > photosystem II > assembly

Genes assigned to this bin (3):
- LOC123131976 (light-harvesting complex-like protein 3 isotype 2, chloroplastic)
- LOC123143499 (light-harvesting complex-like protein 3 isotype 1, chloroplastic)
- TraesCS6B03G0274600
